Organism: Nocardiopsis gilva YIM 90087. Proteins placed by automatic annotation (unreviewed entries).

Sub-pathway: chorismate from D-erythrose 4-phosphate and phosphoenolpyruvate
Step 1 of 7: 3-deoxy-7-phosphoheptulonate synthase (EC 2.5.1.54). Genes: CDO52_08380 (A0A223S3U8), CDO52_20875 (A0A223SA02)
  D-erythrose 4-phosphate + phosphoenolpyruvate + H2O = 7-phospho-2-dehydro-3-deoxy-D-arabino-heptonate + phosphate [RHEA:14717]
Step 2 of 7: 3-dehydroquinate synthase (EC 4.2.3.4). Genes: aroB (CDO52_11990, A0A223S5J5)
  7-phospho-2-dehydro-3-deoxy-D-arabino-heptonate = 3-dehydroquinate + phosphate [RHEA:21968]
Step 3 of 7: 3-dehydroquinate dehydratase (EC 4.2.1.10). Genes: aroQ (CDO52_13915, A0A223S6J7)
  3-dehydroquinate = 3-dehydroshikimate + H2O [RHEA:21096]
Step 5 of 7: shikimate kinase (EC 2.7.1.71). Genes: aroK (CDO52_11985, A0A223S5K7)
  shikimate + ATP = 3-phosphoshikimate + ADP + H(+) [RHEA:13121]
Step 6 of 7: 3-phosphoshikimate 1-carboxyvinyltransferase (EC 2.5.1.19). Genes: aroA (CDO52_19480, A0A223S9A3), aroA (CDO52_08040, A0A223SDF5)
  3-phosphoshikimate + phosphoenolpyruvate = 5-O-(1-carboxyvinyl)-3-phosphoshikimate + phosphate [RHEA:21256]

Pathway: chorismate biosynthesis (metabolic intermediate biosynthesis) in Nocardiopsis gilva YIM 90087.
